Na+-translocating NADH dehydrogenase in Marinobacter nauticus ATCC 49840

Genome GCF_000284615.1 (Gammaproteobacteria); 7 of 7 orthologous groups present.

- NqrA, Na+-transporting NADH:ubiquinone oxidoreductase, subunit NqrA (COG1726; EC 7.2.1.1): MARHY_RS06560 (WP_014421081.1, 448 aa)
  a ubiquinone + n Na(+)(in) + NADH + H(+) = a ubiquinol + n Na(+)(out) + NAD(+)
- NqrB, Na+-transporting NADH:ubiquinone oxidoreductase, subunit NqrB (COG1805; EC 7.2.1.1): MARHY_RS06565 (WP_011785404.1, 402 aa)
  a ubiquinone + n Na(+)(in) + NADH + H(+) = a ubiquinol + n Na(+)(out) + NAD(+)
- NqrC, Na+-transporting NADH:ubiquinone oxidoreductase, subunit NqrC (COG2869; EC 7.2.1.1): MARHY_RS06570 (WP_014421082.1, 267 aa)
  a ubiquinone + n Na(+)(in) + NADH + H(+) = a ubiquinol + n Na(+)(out) + NAD(+)
- NqrD, Na+-transporting NADH:ubiquinone oxidoreductase, subunit NqrD (COG1347; EC 7.2.1.1): MARHY_RS06575 (WP_014421083.1, 221 aa)
  a ubiquinone + n Na(+)(in) + NADH + H(+) = a ubiquinol + n Na(+)(out) + NAD(+)
- NqrE, Na+-transporting NADH:ubiquinone oxidoreductase, subunit NqrE (COG2209; EC 7.2.1.1): MARHY_RS06580 (WP_011785401.1, 202 aa)
  a ubiquinone + n Na(+)(in) + NADH + H(+) = a ubiquinol + n Na(+)(out) + NAD(+)
- NqrF, Na+-transporting NADH:ubiquinone oxidoreductase, subunit NqrF (COG2871; EC 7.2.1.1): MARHY_RS06585 (WP_014421084.1, 408 aa)
  a ubiquinone + n Na(+)(in) + NADH + H(+) = a ubiquinol + n Na(+)(out) + NAD(+)
- NqrM, Na+-NQR maturation protein NqrM (COG2991): MARHY_RS06595 (WP_014421086.1, 80 aa)
